Pathway: Terpenoid backbone biosynthesis - Streptomyces formicae
KEGG pathway sfk00900
Organism: Streptomyces formicae (Prokaryotes > Bacteria > Actinomycetota > Streptomyces)
Projected from a reference pathway through KEGG orthologs, so not all of it need apply to this organism.
Class: Metabolism > Metabolism of terpenoids and polyketides

Terpenoids, also known as isoprenoids, are a large class of natural products consisting of isoprene (C5) units. There are two biosynthetic pathways, the mevalonate pathway and the non-mevalonate pathway or the MEP/DOXP pathway, for the terpenoid building blocks: isopentenyl diphosphate (IPP) and dimethylallyl diphosphate (DMAPP). The action of prenyltransferases then generates higher-order building blocks: geranyl diphosphate (GPP), farsenyl diphosphate (FPP), and geranylgeranyl diphosphate (GGPP), which are the precursors of monoterpenoids (C10), sesquiterpenoids (C15), and diterpenoids (C20), respectively. Condensation of these building blocks gives rise to the precursors of sterols (C30) and carotenoids (C40). The MEP/DOXP pathway is absent in higher animals and fungi, but in green plants the MEP/DOXP and mevalonate pathways co-exist in separate cellular compartments. The MEP/DOXP pathway, operating in the plastids, is responsible for the formation of essential oil monoterpenes and linalyl acetate, some sesquiterpenes, diterpenes, and carotenoids and phytol. The mevalonate pathway, operating in the cytosol, gives rise to triterpenes, sterols, and most sesquiterpenes.

[C5 isoprenoid biosynthesis, non-mevalonate pathway (module M00096, complete in this genome)]
1. D-Glyceraldehyde 3-phosphate + Pyruvate <=> 1-Deoxy-D-xylulose 5-phosphate. Pyruvate + D-Glyceraldehyde 3-phosphate <=> 1-Deoxy-D-xylulose 5-phosphate + CO2 (R05636, EC 2.2.1.7). Catalysed by 1-deoxy-D-xylulose-5-phosphate synthase: KY5_6186, KY5_7141.
2. 1-Deoxy-D-xylulose 5-phosphate => 2-C-Methyl-D-erythritol 4-phosphate. 2-C-Methyl-D-erythritol 4-phosphate + NADP+ <=> 1-Deoxy-D-xylulose 5-phosphate + NADPH + H+ (R05688, EC 1.1.1.267). Catalysed by 1-deoxy-D-xylulose-5-phosphate reductoisomerase: KY5_5839.
3. 2-C-Methyl-D-erythritol 4-phosphate => 4-(Cytidine 5'-diphospho)-2-C-methyl-D-erythritol. 2-C-Methyl-D-erythritol 4-phosphate + CTP <=> 4-(Cytidine 5'-diphospho)-2-C-methyl-D-erythritol + Diphosphate (R05633, EC 2.7.7.60). Catalysed by 2-C-methyl-D-erythritol 4-phosphate cytidylyltransferase: KY5_3733c.
4. 4-(Cytidine 5'-diphospho)-2-C-methyl-D-erythritol => 2-Phospho-4-(cytidine 5'-diphospho)-2-C-methyl-D-erythritol. 4-(Cytidine 5'-diphospho)-2-C-methyl-D-erythritol + ATP <=> 2-Phospho-4-(cytidine 5'-diphospho)-2-C-methyl-D-erythritol + ADP (R05634, EC 2.7.1.148). Catalysed by 4-diphosphocytidyl-2-C-methyl-D-erythritol kinase: KY5_3349c.
5. 2-Phospho-4-(cytidine 5'-diphospho)-2-C-methyl-D-erythritol => 2-C-Methyl-D-erythritol 2,4-cyclodiphosphate. 2-Phospho-4-(cytidine 5'-diphospho)-2-C-methyl-D-erythritol <=> 2-C-Methyl-D-erythritol 2,4-cyclodiphosphate + CMP (R05637, EC 4.6.1.12). Catalysed by 2-C-methyl-D-erythritol 2,4-cyclodiphosphate synthase: KY5_3732c.
6. 2-C-Methyl-D-erythritol 2,4-cyclodiphosphate => 1-Hydroxy-2-methyl-2-butenyl 4-diphosphate. 2-C-Methyl-D-erythritol 2,4-cyclodiphosphate + 2 Reduced ferredoxin <=> 1-Hydroxy-2-methyl-2-butenyl 4-diphosphate + H2O + 2 Oxidized ferredoxin (R08689, EC 1.17.7.1). Catalysed by (E)-4-hydroxy-3-methylbut-2-enyl-diphosphate synthase: KY5_4975, KY5_5841, KY5_7140. Alternatively: 1-Hydroxy-2-methyl-2-butenyl 4-diphosphate + H2O + Oxidized flavodoxin <=> 2-C-Methyl-D-erythritol 2,4-cyclodiphosphate + Reduced flavodoxin (R10859, EC 1.17.7.3). Catalysed by (E)-4-hydroxy-3-methylbut-2-enyl-diphosphate synthase: KY5_4975, KY5_5841, KY5_7140.
7. 1-Hydroxy-2-methyl-2-butenyl 4-diphosphate => Isopentenyl diphosphate. 1-Hydroxy-2-methyl-2-butenyl 4-diphosphate + 2 Reduced ferredoxin + 2 H+ <=> Isopentenyl diphosphate + 2 Oxidized ferredoxin + H2O (R05884, EC 1.17.7.4). Catalysed by 4-hydroxy-3-methylbut-2-en-1-yl diphosphate reductase: KY5_5179.
8. Isopentenyl diphosphate <=> Dimethylallyl diphosphate (R01123, EC 5.3.3.2). Catalysed by isopentenyl-diphosphate Delta-isomerase: KY5_7121c.

[C5 isoprenoid biosynthesis, mevalonate pathway (module M00095, complete in this genome)]
1. Acetyl-CoA <=> Acetoacetyl-CoA. 2 Acetyl-CoA <=> CoA + Acetoacetyl-CoA (R00238, EC 2.3.1.9). Catalysed by acetyl-CoA C-acetyltransferase: KY5_3277, KY5_4612, KY5_5517, KY5_7097, KY5_7681.
2. Acetoacetyl-CoA + Acetyl-CoA => (S)-3-Hydroxy-3-methylglutaryl-CoA. (S)-3-Hydroxy-3-methylglutaryl-CoA + CoA <=> Acetyl-CoA + H2O + Acetoacetyl-CoA (R01978, EC 2.3.3.10). Catalysed by hydroxymethylglutaryl-CoA synthase: KY5_0602c.
3. (S)-3-Hydroxy-3-methylglutaryl-CoA => (R)-Mevalonate. (R)-Mevalonate + CoA + 2 NADP+ <=> (S)-3-Hydroxy-3-methylglutaryl-CoA + 2 NADPH + 2 H+ (R02082, EC 1.1.1.34). Catalysed by hydroxymethylglutaryl-CoA reductase (NADPH): KY5_0603c.
4. (R)-Mevalonate => (R)-5-Phosphomevalonate. ATP + (R)-Mevalonate <=> ADP + (R)-5-Phosphomevalonate (R02245, EC 2.7.1.36). Catalysed by mevalonate kinase: KY5_0606c.
5. (R)-5-Phosphomevalonate => (R)-5-Diphosphomevalonate. ATP + (R)-5-Phosphomevalonate <=> ADP + (R)-5-Diphosphomevalonate (R03245, EC 2.7.4.2). Catalysed by phosphomevalonate kinase: KY5_0604c.
6. (R)-5-Diphosphomevalonate => Isopentenyl diphosphate. ATP + (R)-5-Diphosphomevalonate <=> ADP + Orthophosphate + Isopentenyl diphosphate + CO2 (R01121, EC 4.1.1.33). Catalysed by diphosphomevalonate decarboxylase: KY5_0605c.
7. Isopentenyl diphosphate <=> Dimethylallyl diphosphate. Reaction R01123 (KY5_7121c), as in step 8 of module M00096.

[C10-C20 isoprenoid biosynthesis, bacteria (module M00364, complete in this genome)]
1. Dimethylallyl diphosphate + Isopentenyl diphosphate => Geranyl diphosphate. Dimethylallyl diphosphate + Isopentenyl diphosphate <=> Diphosphate + Geranyl diphosphate (R01658, EC 2.5.1.1). Catalysed by geranylgeranyl diphosphate synthase, type I: KY5_0585, KY5_1515, KY5_4976, KY5_5380, KY5_7136.
2. Geranyl diphosphate + Isopentenyl diphosphate => trans,trans-Farnesyl diphosphate. Geranyl diphosphate + Isopentenyl diphosphate <=> Diphosphate + trans,trans-Farnesyl diphosphate (R02003, EC 2.5.1.10). Catalysed by geranylgeranyl diphosphate synthase, type I: KY5_0585, KY5_1515, KY5_4976, KY5_5380, KY5_7136.
3. trans,trans-Farnesyl diphosphate + Isopentenyl diphosphate => Geranylgeranyl diphosphate. trans,trans-Farnesyl diphosphate + Isopentenyl diphosphate <=> Diphosphate + Geranylgeranyl diphosphate (R02061, EC 2.5.1.29). Catalysed by geranylgeranyl diphosphate synthase, type I: KY5_0585, KY5_1515, KY5_4976, KY5_5380, KY5_7136.

[Further reactions]
  trans-Anhydromevalonate 5-phosphate => Isopentenyl phosphate. trans-Anhydromevalonate 5-phosphate <=> Isopentenyl phosphate + CO2 (R12895, EC 4.1.1.126). Catalysed by flavin prenyltransferase: KY5_4602.
  Geranyl diphosphate + Isopentenyl diphosphate => 2-cis,6-trans-Farnesyl diphosphate. Geranyl diphosphate + Isopentenyl diphosphate <=> 2-cis,6-trans-Farnesyl diphosphate + Diphosphate (R08528, EC 2.5.1.68). Catalysed by short-chain Z-isoprenyl diphosphate synthase: KY5_2231c, KY5_5153.
  1-Hydroxy-2-methyl-2-butenyl 4-diphosphate => Dimethylallyl diphosphate. Dimethylallyl diphosphate + 2 Oxidized ferredoxin + H2O <=> 1-Hydroxy-2-methyl-2-butenyl 4-diphosphate + 2 Reduced ferredoxin + 2 H+ (R08210, EC 1.17.7.4). Catalysed by 4-hydroxy-3-methylbut-2-en-1-yl diphosphate reductase: KY5_5179.
  trans,trans-Farnesyl diphosphate => di-trans,poly-cis-Undecaprenyl diphosphate. trans,trans-Farnesyl diphosphate + 8 Isopentenyl diphosphate <=> di-trans,poly-cis-Undecaprenyl diphosphate + 8 Diphosphate (R06447, EC 2.5.1.31). Catalysed by undecaprenyl diphosphate synthase: KY5_2614c.

[Compounds on the reference map, across all species]
Pyruvate; Acetyl-CoA; D-Glyceraldehyde 3-phosphate; Isopentenyl diphosphate; Dimethylallyl diphosphate; Acetoacetyl-CoA; Geranyl diphosphate; Geranylgeranyl diphosphate; (S)-3-Hydroxy-3-methylglutaryl-CoA; (R)-Mevalonate; trans,trans-Farnesyl diphosphate; (R)-5-Phosphomevalonate; (2E,6E)-Farnesol; (R)-5-Diphosphomevalonate; all-trans-Hexaprenyl diphosphate; cis-1,4-Polyisoprene; 2-trans,6-trans-Farnesal; all-trans-Nonaprenyl diphosphate; all-trans-Octaprenyl diphosphate; all-trans-Heptaprenyl diphosphate; all-trans-Pentaprenyl diphosphate; Protein C-terminal S-farnesyl-L-cysteine; di-trans,poly-cis-Undecaprenyl diphosphate; Protein C-terminal S-farnesyl-L-cysteine methyl ester; Phytyl diphosphate; ditrans,polycis-Polyprenyl diphosphate; Polyprenol; 2-C-Methyl-D-erythritol 4-phosphate; 4-(Cytidine 5'-diphospho)-2-C-methyl-D-erythritol; 2-Phospho-4-(cytidine 5'-diphospho)-2-C-methyl-D-erythritol; 1-Deoxy-D-xylulose 5-phosphate; 2-C-Methyl-D-erythritol 2,4-cyclodiphosphate; 1-Hydroxy-2-methyl-2-butenyl 4-diphosphate; Isoprene; 2-cis,6-trans-Farnesyl diphosphate; all-trans-Decaprenyl diphosphate; trans,octacis-Decaprenyl diphosphate; Farnesylcysteine; 2-cis,6-cis-Farnesyl diphosphate; tritrans,heptacis-Undecaprenyl diphosphate; trans,polycis-Polyprenyl diphosphate; S-Farnesyl protein; trans,trans-Farnesyl phosphate; Isopentenyl phosphate; (R)-Mevalonate 3-phosphate; (R)-Mevalonate 3,5-bisphosphate; trans-Anhydromevalonate 5-phosphate

[Modules complete in this genome]
  C10-C20 isoprenoid biosynthesis, bacteria (M00364)
  C10-C20 isoprenoid biosynthesis, archaea (M00365)
  C5 isoprenoid biosynthesis, mevalonate pathway (M00095)
  C5 isoprenoid biosynthesis, non-mevalonate pathway (M00096)

[Related pathways]
  Glycolysis / Gluconeogenesis; Ubiquinone and other terpenoid-quinone biosynthesis; Cysteine and methionine metabolism; Carotenoid biosynthesis; Sesquiterpenoid and triterpenoid biosynthesis
